One subsystem of Gut microbiome atlas model msp_0459, a genome-scale metabolic model of unclassified Roseburia (metagenomic species pangenome msp_0459): 3 reactions.
The model file names no subsystems; reactions are grouped by the subsystem or pathway that their identifiers have in BiGG, VMH, KEGG or MetaCyc, so a group may be only a fragment of its pathway.

- H2O + trans-2-Enoyl-OPC8-CoA -> 3-Hydroxy-OPC8-CoA in the cytosol. rxn07679 (EC 4.2.1.17, 4.2.1.74), no gene assigned.
- H2O + trans-2-Enoyl-OPC6-CoA -> 3-Hydroxy-OPC6-CoA in the cytosol. rxn07683 (EC 4.2.1.17, 4.2.1.74), no gene assigned.
- H2O + trans-2-Enoyl-OPC4-CoA -> 3-Hydroxy-OPC4-CoA in the cytosol. rxn07687 (EC 4.2.1.17, 4.2.1.74), no gene assigned.

Subsystem: alpha-Linolenic acid metabolism